NAD(+) biosynthesis in Gopherus agassizii

Class: Cofactor biosynthesis. Proteins placed by automatic annotation (unreviewed entries).

Sub-pathway: nicotinamide D-ribonucleotide from 5-phospho-alpha-D-ribose 1-diphosphate and nicotinamide
Step 1 of 1: nicotinamide phosphoribosyltransferase (EC 2.4.2.12). Genes: ENSGAGG00000019574.1 (A0A452IFZ7)
  beta-nicotinamide D-ribonucleotide + diphosphate = 5-phospho-alpha-D-ribose 1-diphosphate + nicotinamide + H(+) [RHEA:16149]

Sub-pathway: nicotinate D-ribonucleotide from nicotinate
Step 1 of 1: nicotinate phosphoribosyltransferase (EC 6.3.4.21). Genes: ENSGAGG00000018455.1 (A0A452IBU0)
  5-phospho-alpha-D-ribose 1-diphosphate + nicotinate + ATP + H2O = nicotinate beta-D-ribonucleotide + ADP + phosphate + diphosphate [RHEA:36163]

Sub-pathway: quinolinate from L-kynurenine
Step 2 of 3: kynureninase (EC 3.7.1.3). Genes: KYNU (A0A452II34)
  L-kynurenine + H2O = anthranilate + L-alanine + H(+) [RHEA:16813]
  3-hydroxy-L-kynurenine + H2O = 3-hydroxyanthranilate + L-alanine + H(+) [RHEA:25143]
Step 3 of 3: 3-hydroxyanthranilate 3,4-dioxygenase (EC 1.13.11.6). Genes: HAAO (A0A452IBR1)
  3-hydroxyanthranilate + O2 = (2Z,4Z)-2-amino-3-carboxymuconate 6-semialdehyde [RHEA:17953]

Sub-pathway: nicotinate D-ribonucleotide from quinolinate
Step 1 of 1: nicotinate-nucleotide diphosphorylase (carboxylating) (EC 2.4.2.19). Genes: ENSGAGG00000016350.1 (A0A452I417)
  nicotinate beta-D-ribonucleotide + CO2 + diphosphate = quinolinate + 5-phospho-alpha-D-ribose 1-diphosphate + 2 H(+) [RHEA:12733]

Sub-pathway: deamido-NAD(+) from nicotinate D-ribonucleotide
Step 1 of 1: nicotinate-nucleotide adenylyltransferase (EC 2.7.7.18); nicotinamide-nucleotide adenylyltransferase (EC 2.7.7.1). Genes: ENSGAGG00000012328.1 (A0A452HNA7), ENSGAGG00000024212.1 (A0A452J110)
  nicotinate beta-D-ribonucleotide + ATP + H(+) = deamido-NAD(+) + diphosphate [RHEA:22860]
  beta-nicotinamide D-ribonucleotide + ATP + H(+) = diphosphate + NAD(+) [RHEA:21360]

Sub-pathway: NAD(+) from deamido-NAD(+) (L-Gln route)
Step 1 of 1: NAD(+) synthase (glutamine-hydrolyzing) (EC 6.3.5.1). Genes: ENSGAGG00000010136.1 (A0A452HEI3)
  deamido-NAD(+) + L-glutamine + ATP + H2O = L-glutamate + AMP + diphosphate + NAD(+) + H(+) [RHEA:24384]
